# Mismatch repair - Methanosarcina mazei C16
KEGG pathway mmac03430
Organism: Methanosarcina mazei C16 (Prokaryotes > Archaea > Methanobacteriota > Methanosarcina)
The steps and any description are KEGG's general ones. This genome's genes are matched to them by orthology.
Class: Genetic Information Processing > Replication and repair

DNA mismatch repair (MMR) is a highly conserved biological pathway that plays a key role in maintaining genomic stability. MMR corrects DNA mismatches generated during DNA replication, thereby preventing mutations from becoming permanent in dividing cells. MMR also suppresses homologous recombination and was recently shown to play a role in DNA damage signaling. Defects in MMR are associated with genome-wide instability, predisposition to certain types of cancer including HNPCC, resistance to certain chemotherapeutic agents, and abnormalities in meiosis and sterility in mammalian systems. The Escherichia coli MMR pathway has been extensively studied and is well characterized. In E. coli, the mismatch-activated MutS-MutL-ATP complex licenses MutH to incise the nearest unmethylated GATC sequence. UvrD and an exonuclease generate a gap. This gap is filled by pol III and DNA ligase. The GATC sites are then methylated by Dam. Several human MMR proteins have been identified based on their homology to E. coli MMR proteins. These include human homologs of MutS and MutL. Although E. coli MutS and MutL proteins are homodimers, human MutS and MutL homologs are heterodimers. The role of hemimethylated dGATC sites as a signal for strand discrimination is not conserved from E. coli to human. Human MMR is presumed to be nick-directed in vivo, and is thought to discriminate daughter and template strands using a strand-specific nick.

## Genes
* MSMAC_1445: DNA mismatch repair protein MutS [K03555]
* MSMAC_3329: DNA mismatch repair protein [K07456]
* MSMAC_1444: DNA mismatch repair protein MutL [K03572]
* MSMAC_2470: ATP-dependent DNA helicase UvrD/PcrA [K03657; EC 5.6.2.4]
* MSMAC_2508: ATP-dependent DNA helicase pcrA [K03657; EC 5.6.2.4]
* MSMAC_1125: Phosphoesterase [K07462; EC 3.1.-.-]
* MSMAC_2450: Single-stranded-DNA-specific exonuclease RecJ [K07462; EC 3.1.-.-]
* MSMAC_1709: Single-stranded-DNA-specific exonuclease RecJ [K07462; EC 3.1.-.-]
* MSMAC_3286: DNA polymerase sliding clamp protein PCNA [K04802]
* MSMAC_0015: Replication factor A (ssDNA-binding protein) [K07466]
* MSMAC_1123: ATP-dependent DNA ligase [K10747; EC 6.5.1.1, 6.5.1.6, 6.5.1.7]
